L-arginine biosynthesis I (via L-ornithine) in Undaria pinnatifida
Subsystem of phaeogem Undaria pinnatifida, a genome-scale metabolic model of Undaria pinnatifida. It holds 4 reactions and 13 genes.

1. Carbon-dioxide:L-glutamine amido-ligase (ADP-forming, (CARBPSYN-RXN)
   2 ATP + L-glutamine + hydrogencarbonate + H2O -> L-glutamate + carbamoyl phosphate + 2 ADP + phosphate + 2 H+  (cytosol)
   Genes: (UNPIN0005CG0930) or (UNPIN1395CG0020 and UNPIN0783CG0020) or (UNPIN3488CG0010 and UNPIN0136CG0340 and UNPIN3077CG0010) or (UNPIN1935CG0020 and UNPIN0366CG0160) or (UNPIN0136CG0340 and UNPIN3077CG0010) or (UNPIN1395CG0020) or (UNPIN0728CG0020) or (UNPIN0783CG0020) or (UNPIN3077CG0010) or (UNPIN3488CG0010)

2. Carbamoyl-phosphate:L-ornithine carbamoyltransferase (ORNCARBAMTRANSFER-RXN)
   L-ornithine + carbamoyl phosphate <-> H+ + L-citrulline + phosphate  (cytosol)
   Genes: (UNPIN0576CG0100) or (UNPIN0227CG0190)

3. L-Citrulline:L-aspartate ligase (AMP-forming) (ARGSUCCINSYN-RXN)
   L-aspartate + L-citrulline + ATP -> H+ + L-arginino-succinate + diphosphate + AMP  (cytosol)
   Genes: UNPIN0019CG0310

4. N-(L-Argininosuccinate) arginie-lyase (ARGSUCCINLYA-RXN)
   L-arginino-succinate <-> L-arginine + fumarate  (cytosol)
   Genes: UNPIN0012CG0520